XMP biosynthesis via de novo pathway in Halalkalibacter nanhaiisediminis

Class: Purine metabolism. Proteins placed by automatic annotation (unreviewed entries).

Sub-pathway: XMP from IMP
Step 1 of 1: IMP dehydrogenase (EC 1.1.1.205). Genes: guaB (IQ10_03628, A0A562Q7Z7)
  IMP + NAD(+) + H2O = XMP + NADH + H(+) [RHEA:11708]
